Organism: Phascolarctos cinereus. Proteins placed by automatic annotation (unreviewed entries).

Sub-pathway: dTMP from thymine
Step 1 of 2: thymidine phosphorylase (EC 2.4.2.4); pyrimidine-nucleoside phosphorylase (EC 2.4.2.2). Genes: TYMP (A0A6P5K0R2)
  thymidine + phosphate = 2-deoxy-alpha-D-ribose 1-phosphate + thymine [RHEA:16037]

Pathway: dTMP biosynthesis via salvage pathway (pyrimidine metabolism) in Phascolarctos cinereus.
